DUMP biosynthesis in Methanobrevibacter thaueri

Class: Pyrimidine metabolism. Proteins placed by automatic annotation (unreviewed entries).

Sub-pathway: dUMP from dCTP
Step 1 of 1: dCTP deaminase (dUMP-forming) (EC 3.5.4.30). Genes: dcd_1 (MBBTH_09480, A0A315XMZ5)
  dCTP + 2 H2O = dUMP + NH4(+) + diphosphate [RHEA:19205]
